A KEGG organism pathway
Organism: Agrobacterium pusense CFBP5875 (Prokaryotes > Bacteria > Alphaproteobacteria > Agrobacterium)
Projected from a reference pathway through KEGG orthologs, so not all of it need apply to this organism.

[Reactions]
* L-Glutamate => L-Glutamyl 5-phosphate. ATP + L-Glutamate <=> ADP + L-Glutamyl 5-phosphate (R00239, EC 2.7.2.11). Catalysed by glutamate 5-kinase: CFBP5875_12320.
* L-Glutamyl 5-phosphate => L-Glutamate 5-semialdehyde. L-Glutamate 5-semialdehyde + Orthophosphate + NADP+ <=> L-Glutamyl 5-phosphate + NADPH + H+ (R03313, EC 1.2.1.41). Catalysed by glutamate-5-semialdehyde dehydrogenase: CFBP5875_12315.

The pathway described above: Carbapenem biosynthesis - Agrobacterium pusense CFBP5875
KEGG pathway rpus00332
Class: Metabolism > Biosynthesis of other secondary metabolites
